One subsystem of phaeogem Pylaiella littoralis, a genome-scale metabolic model of Pylaiella littoralis: 5 reactions and 12 genes.

reaction | equation | compartment | EC | gene rule | PMID
(S)-Malate hydro-lyase | (S)-malate ⇌ fumarate + H2O | cytosol | - | (P_littoralis_Contig923_16_5) or (P_littoralis_Contig11_9_2) or (P_littoralis_Contig750_8_1) | -
RXN-14971 | succinate + an electron-transfer quinone ⇌ an electron-transfer quinol + fumarate | cytosol | - | (P_littoralis_Contig588_37_1) or (P_littoralis_Contig1204_7_1) or (P_littoralis_Contig980_15_1) or (P_littoralis_Contig35_190_1) or (P_littoralis_Contig137_25_1) | -
IDH (ambiguous) | D-threo-isocitrate + NADP+ ⇌ 2-oxoglutarate + CO2 + NADPH | cytosol | - | P_littoralis_Contig180_101_2 | -
phosphoenolpyruvate carboxylase | phosphoenolpyruvate + hydrogencarbonate → phosphate + oxaloacetate | cytosol | - | (P_littoralis_Contig69_95_2) or (P_littoralis_Contig111_98_1) | -
Citrate oxaloacetate-lyase ((pro-3S)-CH2COO- -> acetyl-CoA) | acetyl-CoA + H2O + oxaloacetate → citrate + CoA + H+ | cytosol | - | P_littoralis_Contig67_42_1 | -

Subsystem: partial TCA cycle (obligate autotrophs)